DUMP biosynthesis in Halorubrum trapanicum

Class: Pyrimidine metabolism. Proteins placed by automatic annotation (unreviewed entries).

Sub-pathway: dUMP from dCTP (dUTP route)
Step 1 of 2: dCTP deaminase (EC 3.5.4.13). Genes: dcd (J2744_001720, A0A8J7RRK2)
  dCTP + H2O + H(+) = dUTP + NH4(+) [RHEA:22680]
